Pathway: Phenylalanine, tyrosine and tryptophan biosynthesis - Halocatena salina
KEGG pathway haad00400
Organism: Halocatena salina (Prokaryotes > Archaea > Methanobacteriota > Halocatena)
Derived from the reference map by orthology, which does not show that the pathway is active here.
Class: Metabolism > Amino acid metabolism

[Tryptophan biosynthesis, chorismate => tryptophan (module M00023, complete in this genome)]
1) Chorismate => Anthranilate. Chorismate + Ammonia <=> Anthranilate + Pyruvate + H2O (R00985, EC 4.1.3.27). Catalysed by anthranilate synthase component I: trpE (MW046_09350), pabB (MW046_10820), MW046_16115; anthranilate synthase component II: MW046_09345, MW046_10815, MW046_16110. Alternatively: Chorismate + L-Glutamine <=> Anthranilate + Pyruvate + L-Glutamate (R00986, EC 4.1.3.27). Catalysed by anthranilate synthase component I: trpE, pabB, MW046_16115; anthranilate synthase component II: MW046_09345, MW046_10815, MW046_16110.
2) Anthranilate <=> N-(5-Phospho-D-ribosyl)anthranilate. N-(5-Phospho-D-ribosyl)anthranilate + Diphosphate <=> Anthranilate + 5-Phospho-alpha-D-ribose 1-diphosphate (R01073, EC 2.4.2.18). Catalysed by anthranilate phosphoribosyltransferase: trpD (MW046_09360), MW046_09810.
3) N-(5-Phospho-D-ribosyl)anthranilate <=> 1-(2-Carboxyphenylamino)-1-deoxy-D-ribulose 5-phosphate (R03509, EC 5.3.1.24). Catalysed by phosphoribosylanthranilate isomerase: MW046_09355.
4) 1-(2-Carboxyphenylamino)-1-deoxy-D-ribulose 5-phosphate <=> Indoleglycerol phosphate. 1-(2-Carboxyphenylamino)-1-deoxy-D-ribulose 5-phosphate <=> Indoleglycerol phosphate + CO2 + H2O (R03508, EC 4.1.1.48). Catalysed by indole-3-glycerol phosphate synthase: MW046_10375.
5) Indoleglycerol phosphate <=> L-Tryptophan. L-Serine + Indoleglycerol phosphate <=> L-Tryptophan + D-Glyceraldehyde 3-phosphate + H2O (R02722, EC 4.2.1.20). Catalysed by tryptophan synthase alpha chain: trpA (MW046_10365); tryptophan synthase beta chain: trpB (MW046_10370), trpB (MW046_18275).

[Shikimate pathway, phosphoenolpyruvate + erythrose-4P => chorismate (module M00022, partly present)]
1) Phosphoenolpyruvate + D-Erythrose 4-phosphate => 2-Dehydro-3-deoxy-D-arabino-heptonate 7-phosphate. Reaction R01826. No gene is listed for this step.
2) 2-Dehydro-3-deoxy-D-arabino-heptonate 7-phosphate => 3-Dehydroquinate. Reaction R03083. No gene is listed for this step.
3) 3-Dehydroquinate <=> 3-Dehydroshikimate. 3-Dehydroquinate <=> 3-Dehydroshikimate + H2O (R03084, EC 4.2.1.10). Catalysed by 3-dehydroquinate dehydratase I: MW046_06130.
4) 3-Dehydroshikimate <=> Shikimate. Shikimate + NADP+ <=> 3-Dehydroshikimate + NADPH + H+ (R02413, EC 1.1.1.25). Catalysed by shikimate dehydrogenase: MW046_10830.
5) Shikimate => Shikimate 3-phosphate. ATP + Shikimate <=> ADP + Shikimate 3-phosphate (R02412, EC 2.7.1.71). Catalysed by shikimate kinase: MW046_00475.
6) Shikimate 3-phosphate <=> 5-O-(1-Carboxyvinyl)-3-phosphoshikimate. Phosphoenolpyruvate + Shikimate 3-phosphate <=> Orthophosphate + 5-O-(1-Carboxyvinyl)-3-phosphoshikimate (R03460, EC 2.5.1.19). Catalysed by 3-phosphoshikimate 1-carboxyvinyltransferase: aroA (MW046_09025).
7) 5-O-(1-Carboxyvinyl)-3-phosphoshikimate => Chorismate. 5-O-(1-Carboxyvinyl)-3-phosphoshikimate <=> Chorismate + Orthophosphate (R01714, EC 4.2.3.5). Catalysed by chorismate synthase: aroC (MW046_11910).

[Phenylalanine biosynthesis, chorismate => phenylpyruvate => phenylalanine (module M00024, partly present)]
1) Chorismate <=> Prephenate (R01715, EC 5.4.99.5). Catalysed by chorismate mutase: MW046_00480.
2) Prephenate => Phenylpyruvate. Prephenate <=> Phenylpyruvate + H2O + CO2 (R01373, EC 4.2.1.51). Catalysed by prephenate dehydratase: pheA (MW046_07880).
3) Phenylpyruvate <=> L-Phenylalanine. L-Phenylalanine + 2-Oxoglutarate <=> Phenylpyruvate + L-Glutamate (R00694, EC 2.6.1.1, 2.6.1.9). Catalysed by aspartate aminotransferase: MW046_05570, MW046_06925; histidinol-phosphate aminotransferase: hisC (MW046_00930).

[Tyrosine biosynthesis, chorismate => HPP => tyrosine (module M00025, partly present)]
1) Chorismate <=> Prephenate. Reaction R01715 (MW046_00480), as in step 1 of module M00024.
2) Prephenate <=> 3-(4-Hydroxyphenyl)pyruvate. Prephenate + NAD+ <=> 3-(4-Hydroxyphenyl)pyruvate + CO2 + NADH + H+ (R01728, EC 1.3.1.12). Catalysed by prephenate dehydrogenase: MW046_00270.
3) 3-(4-Hydroxyphenyl)pyruvate <=> L-Tyrosine. L-Tyrosine + 2-Oxoglutarate <=> 3-(4-Hydroxyphenyl)pyruvate + L-Glutamate (R00734, EC 2.6.1.1, 2.6.1.9). Catalysed by aspartate aminotransferase: MW046_05570, MW046_06925; histidinol-phosphate aminotransferase: hisC.

[Further reactions]
L-Arogenate => L-Phenylalanine. L-Arogenate <=> L-Phenylalanine + H2O + CO2 (R00691, EC 4.2.1.51). Catalysed by prephenate dehydratase: pheA.
Indoleglycerol phosphate <=> Indole. Indoleglycerol phosphate <=> Indole + D-Glyceraldehyde 3-phosphate (R02340, EC 4.2.1.20). Catalysed by tryptophan synthase alpha chain: trpA; tryptophan synthase beta chain: trpB.
Indole => L-Tryptophan. L-Serine + Indole <=> L-Tryptophan + H2O (R00674, EC 4.2.1.20). Catalysed by tryptophan synthase alpha chain: trpA; tryptophan synthase beta chain: trpB.
6-Deoxy-5-ketofructose 1-phosphate + L-Aspartate 4-semialdehyde => 2-Amino-3,7-dideoxy-D-threo-hept-6-ulosonic acid. L-Aspartate 4-semialdehyde + 6-Deoxy-5-ketofructose 1-phosphate <=> 2-Amino-3,7-dideoxy-D-threo-hept-6-ulosonic acid + Hydroxypyruvaldehyde phosphate (R08568, EC 2.2.1.10). Catalysed by fructose-bisphosphate aldolase / 2-amino-3,7-dideoxy-D-threo-hept-6-ulosonate synthase: MW046_10360.
2-Amino-3,7-dideoxy-D-threo-hept-6-ulosonic acid => 3-Dehydroquinate. 2-Amino-3,7-dideoxy-D-threo-hept-6-ulosonic acid + H2O + NAD+ <=> 3-Dehydroquinate + Ammonia + NADH + H+ (R08569, EC 1.4.1.24). Catalysed by 3-dehydroquinate synthase II: MW046_10350.

[Modules complete in this genome]
Tryptophan biosynthesis, chorismate => tryptophan (M00023)
